Coenzyme F0 biosynthesis in Methanothrix thermoacetophila PT

Class: Cofactor biosynthesis. Proteins placed by automatic annotation (unreviewed entries).

Member: 5-amino-6-(D-ribitylamino)uracil--L-tyrosine 4-hydroxyphenyl transferase (EC 2.5.1.147). Genes: cofH (Mthe_0284, A0B5V7)
  5-amino-6-(D-ribitylamino)uracil + L-tyrosine + S-adenosyl-L-methionine = 5-amino-5-(4-hydroxybenzyl)-6-(D-ribitylimino)-5,6-dihydrouracil + 2-iminoacetate + 5'-deoxyadenosine + L-methionine + H(+) [RHEA:55200]
